Clusters of the STRING functional association network
Organism: Bos taurus
Each line gives the genes, then the name.

ENSBTAP00000059011, LOC112446467, LOC101907085, LOC790134, LOC521224 -> Hyaluronan/mRNA-binding protein, and Brutons tyrosine kinase Cys-rich motif
E1BF78_BOVIN, SAXO2, LOC785933, LOC515755, DTD1, SLC6A16, DTD2, LOC785907, SMIM10, ENSBTAP00000057550, TMEM9, TPPP, RBM42, ENSBTAP00000064501, ENSBTAP00000065273, ENSBTAP00000069198, IPCEF1, CNKSR3 -> Mixed, incl. D-aminoacyl-tRNA deacylase DTD, and Domain of unknown function (DUF4560)
SAXO2, LOC785933, LOC515755, SLC6A16, LOC785907, SMIM10, ENSBTAP00000057550, TPPP, ENSBTAP00000069198, IPCEF1, CNKSR3 -> Domain of unknown function (DUF4560), and Sodium:neurotransmitter symporter family
SAXO2, SMIM10, TPPP, IPCEF1, CNKSR3 -> Mixed, incl. Stabilizer of axonemal microtubules 1/2, and Connector enhancer of kinase suppressor of ras 2/3 domain
E1BF78_BOVIN, DTD1, DTD2, TMEM9, RBM42, ENSBTAP00000064501 -> D-aminoacyl-tRNA deacylase DTD, and ERp29, N-terminal
FABP9, LCN15, CES5A, LCN10, LCN8, DEFB123, LCN12, DEFB122, DEFB122A, DEFB124, SPAG11B, LCN9, LOC100851523, G3MYA8_BOVIN, DEFB129, LOC107131130, LOC112444619, LOC112444617, ENSBTAP00000057747, DEFB115, DEFB136, DEFB121, ENSBTAP00000059468, DEFB116, DEFB119, ENSBTAP00000060999, ENSBTAP00000061012, LCN1, DEFB134, DEFB125, DEFB110, DEFB127, G8CY12_BOVIN, DEFB113, TMEM141, ENSBTAP00000071113, LCN6, DEFB114 -> Mixed, incl. Beta-defensin, and Transport of fatty acids
CES5A, DEFB123, DEFB122, DEFB122A, DEFB124, SPAG11B, G3MYA8_BOVIN, DEFB129, LOC112444619, LOC112444617, ENSBTAP00000057747, DEFB115, DEFB136, DEFB121, ENSBTAP00000059468, DEFB116, DEFB119, ENSBTAP00000060999, DEFB134, DEFB125, DEFB127, G8CY12_BOVIN, DEFB113, ENSBTAP00000071113, DEFB114 -> Beta-defensin, and Defensins
CES5A, DEFB123, DEFB122, DEFB122A, DEFB124, DEFB129, DEFB115, DEFB116, DEFB119, DEFB134, DEFB125, DEFB127, DEFB114 -> Beta-defensin, and Phase I biotransformations, non P450
DEFB123, DEFB124, DEFB129, DEFB115, DEFB116, DEFB119, DEFB125 -> Beta-defensin
LOC112444619, LOC112444617, DEFB136, ENSBTAP00000059468, ENSBTAP00000060999 -> Defensins
TTC33, AAR2, MYZAP, POLR2M, RNGTT, EAPP, GPN1, ZNHIT2, PIH1D2, GPN3, RPRD1A, DXO, URI1, RNMT, NUFIP1, PDRG1, XRN2, GPN2, RPRD2, CD2BP2, PIH1D1, TELO2, RUVBL1, ZNHIT6, UXT, RUVBL2, NCDN, RAMAC, TTC27, ZNHIT3, RPAP3, CMTR2, TSSC4, TTI1, RPRD1B, SCAF8, GPATCH2, TTI2, RPAP2, LOC112445712, RPAP1, SETX -> Mixed, incl. Box C/D snoRNP assembly, and 7-methylguanosine RNA capping
FABP9, LCN8, LCN12, LCN9, LCN6 -> Transport of fatty acids, and Triglyceride catabolism
AAR2, EAPP, ZNHIT2, PIH1D2, URI1, NUFIP1, PDRG1, CD2BP2, PIH1D1, TELO2, RUVBL1, ZNHIT6, UXT, RUVBL2, NCDN, TTC27, ZNHIT3, RPAP3, TSSC4, TTI1, TTI2 -> Mixed, incl. Box C/D snoRNP assembly, and TTT complex
C5H12orf71, LAP, SERPINB9, LYZL4, LOC101905775, G3MWU3_BOVIN, G3MXI5_BOVIN, PRR23A, TPBG, PRR23A-2, PRR23B, ENSBTAP00000056687, ENSBTAP00000060398, ENSBTAP00000061244, ENSBTAP00000061521, ENSBTAP00000061860, DEFB108B, ENSBTAP00000064989, ENSBTAP00000065102, LOC107131528, LOC100296624, ENSBTAP00000069675, ENSBTAP00000070148, ENSBTAP00000070455, LOC100296670, ENSBTAP00000071867 -> Mixed, incl. Beta defensin type, and Proline-rich protein 23
C5H12orf71, LAP, SERPINB9, LYZL4, LOC101905775, G3MWU3_BOVIN, G3MXI5_BOVIN, TPBG, ENSBTAP00000060398, ENSBTAP00000061244, ENSBTAP00000061521, ENSBTAP00000061860, DEFB108B, ENSBTAP00000064989, ENSBTAP00000065102, LOC107131528, ENSBTAP00000069675, ENSBTAP00000070148, ENSBTAP00000070455, LOC100296670, ENSBTAP00000071867 -> Mixed, incl. Beta defensin, and Beta defensin
LAP, LOC101905775, G3MWU3_BOVIN, G3MXI5_BOVIN, ENSBTAP00000060398, ENSBTAP00000061244, ENSBTAP00000061521, ENSBTAP00000061860, ENSBTAP00000064989, ENSBTAP00000065102, LOC107131528, ENSBTAP00000069675, ENSBTAP00000070148, ENSBTAP00000070455, LOC100296670, ENSBTAP00000071867 -> Beta defensin, and Beta defensin type
LAP, LOC101905775, G3MXI5_BOVIN, ENSBTAP00000061244, ENSBTAP00000064989, ENSBTAP00000070455 -> Beta defensin type
PIH1D2, URI1, PDRG1, PIH1D1, TELO2, RUVBL1, UXT, RUVBL2, RPAP3, TTI1, TTI2 -> RPAP3/R2TP/prefoldin-like complex, and TTT complex
G3MWU3_BOVIN, ENSBTAP00000060398, ENSBTAP00000061521, ENSBTAP00000061860, LOC107131528, LOC100296670 -> Beta defensin, and Beta defensin
PIH1D2, PIH1D1, RUVBL1, RUVBL2, RPAP3 -> R2TP complex
C5H12orf71, SERPINB9, LYZL4, TPBG, DEFB108B -> Mixed, incl. Serpin B9/maspin, and Olfactory learning
PRR23A, PRR23A-2, PRR23B, ENSBTAP00000056687, LOC100296624 -> Proline-rich protein 23
GCM1, PCDH12, GJB3, GCM2, TFAP2D, C23H6orf47, LY6G5C, GPANK1, LOC100126053, LOC526488, LY6G5B, ZSCAN23, B3GAT2, SFXN5 -> Mixed, incl. GCM, small domain, and Heat shock factor
TFAP2D, C23H6orf47, LY6G5C, GPANK1, LY6G5B -> Mixed, incl. Inferior colliculus development, and Glycine rich nucleic binding domain
GCM1, PCDH12, GJB3, GCM2, LOC100126053 -> GCM, small domain, and Heat shock factor
MITD1, TEX2, DUSP23, BIRC7, DBF4B, LOC104969973, LOC513329, LOC618559, LOC104969118, ANKIB1, LOC783399, NOL4, MGC151921, LOC101904044, NKIRAS1, LOC101908350 -> Mixed, incl. Lipocalin, and Nucleolar protein 4 family
MITD1, TEX2, DUSP23, BIRC7, DBF4B, ANKIB1, NOL4, NKIRAS1 -> Mixed, incl. Nucleolar protein 4 family, and Ral protein signal transduction
LOC104969973, LOC513329, LOC618559, LOC104969118, MGC151921 -> Lipocalin, OBP-like, and Von Ebners gland protein/ Bos/Can allergen
TP53TG5, TKDP2, DAPP1, MIA, DDIT4L, LOC616039, FSD2, WFDC3, TNFRSF21, MADD, WFDC10A, PIBF1, F1N6D1_BOVIN, LOC515676, WFDC8, G3MX02_BOVIN, HTRA3, WFDC2, SPINT3, WFDC1, LOC404103, ENSBTAP00000064280, ENSBTAP00000064972, RHOV, SPINLW1, TP53I11, WFDC15B, ENSBTAP00000072842, SERPINB5 -> Mixed, incl. Elafin-like superfamily, and Pancreatic trypsin inhibitor Kunitz domain superfamily
TP53TG5, TKDP2, DAPP1, DDIT4L, LOC616039, FSD2, WFDC3, TNFRSF21, WFDC10A, F1N6D1_BOVIN, WFDC8, G3MX02_BOVIN, WFDC2, SPINT3, LOC404103, ENSBTAP00000064280, RHOV, SPINLW1, WFDC15B, ENSBTAP00000072842 -> Elafin-like superfamily, and Proteinase inhibitor I2, Kunitz, conserved site
TP53TG5, TKDP2, DAPP1, DDIT4L, FSD2, WFDC3, WFDC10A, WFDC8, G3MX02_BOVIN, WFDC2, SPINT3, LOC404103, RHOV -> Mixed, incl. Four-disulfide core domains, and RTP801-like
WFDC3, WFDC10A, WFDC8, G3MX02_BOVIN, WFDC2, RHOV -> Four-disulfide core domains
LOC616039, TNFRSF21, ENSBTAP00000064280, SPINLW1, ENSBTAP00000072842 -> BPTI/Kunitz family of serine protease inhibitors.
MIA, MADD, PIBF1, HTRA3, WFDC1, TP53I11, SERPINB5 -> Mixed, incl. Serpin B9/maspin, and interleukin-4 receptor binding
STKLD1, SBK2, LENG9, GLB1L2, C17H5orf52, TEDDM1, E1BKY2_BOVIN, MGC137030, RNASE2, E1B9I3_BOVIN, PATE2, F1MIM1_BOVIN, RNASE13, RNASE11, PATE3, ENSBTAP00000058430, ENSBTAP00000061349, LOC112444892, PATE1, GLB1L3, PRAG1 -> Mixed, incl. Glycoside hydrolase, family 35, conserved site, and Pancreatic ribonuclease
LENG9, GLB1L2, E1BKY2_BOVIN, RNASE2, PATE2, RNASE13, RNASE11, PATE3, ENSBTAP00000058430, LOC112444892, PATE1, GLB1L3 -> Mixed, incl. Glycoside hydrolase, family 35, conserved site, and Pancreatic ribonuclease
LENG9, GLB1L2, PATE2, PATE3, PATE1, GLB1L3 -> Mixed, incl. Glycoside hydrolase, family 35, conserved site, and A-kinase anchor protein 7-like, phosphoesterase domain
STKLD1, SBK2, TEDDM1, E1B9I3_BOVIN, PRAG1 -> Mixed, incl. Family of unknown function (DUF716) , and Elafin-like superfamily
AAR2, EAPP, ZNHIT2, CD2BP2, NCDN, TTC27, TSSC4 -> Mixed, incl. GYF domain, and HIT zinc finger
E1BB12_BOVIN, GPR179, WDR66, SPAG7, CDKN2AIPNL, BPIFC, LOC783125, ZNF688, LZTS3, C21H15orf39, LOC112442691, G5E6D5_BOVIN, PLEKHA4, ZNF580, LOC100299732, G3MZY2_BOVIN, ZNF581, LOC781977, ENSBTAP00000058643, MARCOL, ENSBTAP00000065602, MPZL2, FAM178B, LOC112447526, ENSBTAP00000072450 -> Mixed, incl. Secreted and transmembrane protein 1, and Testis-expressed protein 19
